L-homocysteine biosynthesis in Apteryx owenii

Class: Amino-acid biosynthesis. Proteins placed by automatic annotation (unreviewed entries).

Sub-pathway: L-homocysteine from S-adenosyl-L-homocysteine
Step 1 of 1: adenosylhomocysteinase (EC 3.13.2.1). Genes: ENSAOWG00000007689.1 (A0A8B9PGG8), ENSAOWG00000013566.1 (A0A8B9PZM6), ENSAOWG00000014234.1 (A0A8B9Q691)
  S-adenosyl-L-homocysteine + H2O = L-homocysteine + adenosine [RHEA:21708]
